# RNA degradation - Luminiphilus sp. nBUS_16
KEGG pathway lun03018
Organism: Luminiphilus sp. nBUS_16 (Prokaryotes > Bacteria > other Gammaproteobacteria > Cellvibrionales)
Genes are placed on KEGG's reference pathway by orthology. The organism may not use every step.
Only part of this genome's gene assignments is listed here.
Class: Genetic Information Processing > Folding, sorting and degradation

## Genes
- rho (ACMAY6_13435): transcription termination factor Rho [K03628]
